Organism: Panicum hallii
Source: MapMan bin assignment (PLAZA 5.0)

Genes assigned to this bin (5):
Pahal.4G265800, Pahal.5G211900, Pahal.6G001700, Pahal.7G178000, Pahal.7G343500

MapMan bin: Cell wall organisation > Casparian strip formation > lignin polymerization scaffold protein (CASP)
Identifier: 21.10.3
Parent bin: Cell wall organisation > Casparian strip formation
